Menaquinone biosynthesis in Salegentibacter flavus

Class: Quinol/quinone metabolism. Proteins placed by automatic annotation (unreviewed entries).

Sub-pathway: menaquinol from 1,4-dihydroxy-2-naphthoate
Step 1 of 2: 1,4-dihydroxy-2-naphthoate polyprenyltransferase (EC 2.5.1.74). Genes: menA (SAMN05660413_00638, A0A1I4Y9F5)
  an all-trans-polyprenyl diphosphate + 1,4-dihydroxy-2-naphthoate + H(+) = a 2-demethylmenaquinol + CO2 + diphosphate [RHEA:26478]
Step 2 of 2: demethylmenaquinone methyltransferase (EC 2.1.1.163). Genes: menG (SAMN05660413_00955, A0A1I4YVE8)
  a 2-demethylmenaquinol + S-adenosyl-L-methionine = a menaquinol + S-adenosyl-L-homocysteine + H(+) [RHEA:42640]

Not placed at a step:
Member: 2-succinyl-5-enolpyruvyl-6-hydroxy-3-cyclohexene-1-carboxylic-acid synthase (EC 2.2.1.9). Genes: menD (SAMN05660413_01749, A0A1I5A8Z2)
  isochorismate + 2-oxoglutarate + H(+) = 5-enolpyruvoyl-6-hydroxy-2-succinyl-cyclohex-3-ene-1-carboxylate + CO2 [RHEA:25593]
Member: 1,4-dihydroxy-2-naphthoyl-CoA synthase (EC 4.1.3.36). Genes: menB (SAMN05660413_01745, A0A1I5A8G0)
  2-succinylbenzoyl-CoA + H(+) = 1,4-dihydroxy-2-naphthoyl-CoA + H2O [RHEA:26562]
